7,8-dihydroneopterin triphosphate biosynthesis in Runella rosea

Class: Cofactor biosynthesis. Proteins placed by automatic annotation (unreviewed entries).

Sub-pathway: 7,8-dihydroneopterin triphosphate from GTP
Step 1 of 1: GTP cyclohydrolase I (EC 3.5.4.16). Genes: folE (DR864_27690, A0A344TRI5)
  GTP + H2O = 7,8-dihydroneopterin 3'-triphosphate + formate + H(+) [RHEA:17473]
